Organism: Glycine max
Source: MapMan bin assignment (MapMan store resource 533)

Plus-end-tracking protein (5):
- LOC100790624 (microtubule-associated protein RP/EB family member 1B)
- LOC100802923 (microtubule-associated protein RP/EB family member 1C)
- LOC100805687 (microtubule-associated protein RP/EB family member 1C)
- LOC100808026 (microtubule-associated protein RP/EB family member 1B)
- LOC100809691 (microtubule-associated protein RP/EB family member 1B)

Kinesin-12-regulating protein kinase (2):
LOC100792102, LOC100813995

Protein kinase (2):
LOC100777288, LOC100817590

Motor protein (2):
LOC100779567 LOC100786278

Protein (3):
glyma.09g153500 LOC100788643 LOC100777734

Protein (3):
- glyma.14g018500
- LOC100806071 (65-kDa microtubule-associated protein 1)
- LOC100810629 (65-kDa microtubule-associated protein 1)

Regulatory protein (Kinesin-12) of integrity (4):
- LOC100776015 (kinesin-like protein KIN-12E)
- LOC100795729 (kinesin-like protein KIN-12D)
- LOC100814373 (kinesin-like protein KIN-12E)
- LOC100817801 (kinesin-like protein KIN-12C)

MapMan bin: Cell division > cytokinesis > phragmoplast microtubule organization
Identifier: 13.4.3
Parent bin: Cell division > cytokinesis
Child terms with annotated genes: Cell division > cytokinesis > phragmoplast microtubule organization > microtubule plus-end-tracking protein (EB1) (5); Cell division > cytokinesis > phragmoplast microtubule organization > Kinesin-12-regulating protein kinase (TIO) (2); Cell division > cytokinesis > phragmoplast microtubule organization > protein kinase (RUK) (2); Cell division > cytokinesis > phragmoplast microtubule organization > microtubule-based motor protein (Kinesin-10) (2); Cell division > cytokinesis > phragmoplast microtubule organization > microtubule-associated protein (MAP65-3) (3); Cell division > cytokinesis > phragmoplast microtubule organization > microtubule-associated protein (MAP65-2) (3); Cell division > cytokinesis > phragmoplast microtubule organization > regulatory protein (Kinesin-12) of phragmoplast integrity (4)
